A KEGG organism pathway
Organism: Actinosynnema mirum (Prokaryotes > Bacteria > Actinomycetota > Actinosynnema)
Derived from the reference map by orthology, which does not show that the pathway is active here.

## Reactions
- Acetyl-CoA => Malonyl-CoA. ATP + Acetyl-CoA + HCO3- <=> ADP + Orthophosphate + Malonyl-CoA (R00742, EC 6.4.1.2). Catalysed by acetyl-CoA/propionyl-CoA/long-chain acyl-CoA carboxylase, biotin carboxylase, biotin carboxyl carrier protein: Amir_6396.
- Malonyl-CoA + Acyl-carrier protein => Malonyl-[acyl-carrier protein]. Malonyl-CoA + Acyl-carrier protein <=> CoA + Malonyl-[acyl-carrier protein] (R01626, EC 2.3.1.39). Catalysed by [acyl-carrier-protein] S-malonyltransferase: Amir_1327, Amir_2690, Amir_4110.
- Long-chain trans-2-enoyl-[acyl-carrier protein] => Long-chain acyl-[acyl-carrier protein]. Long-chain acyl-[acyl-carrier protein] + NAD+ <=> Long-chain trans-2-enoyl-[acyl-carrier protein] + NADH + H+ (R13261, EC 1.3.1.118). Catalysed by meromycolic acid enoyl-[acyl-carrier protein] reductase: Amir_2181.
- Very-long-chain trans-2-enoyl-[acyl-carrier protein] => Very-long-chain acyl-[acyl-carrier protein]. Very-long-chain acyl-[acyl-carrier protein] + NAD+ <=> Very-long-chain trans-2-enoyl-[acyl-carrier protein] + NADH + H+ (R13265, EC 1.3.1.118). Catalysed by meromycolic acid enoyl-[acyl-carrier protein] reductase: Amir_2181.
- Ultra-long-chain mono-unsaturated trans-2-enoyl-[acyl-carrier protein] => Ultra-long-chain mono-unsaturated acyl-[acyl-carrier protein]. Ultra-long-chain mono-unsaturated acyl-[acyl-carrier protein] + NAD+ <=> Ultra-long-chain mono-unsaturated trans-2-enoyl-[acyl-carrier protein] + NADH + H+ (R13269, EC 1.3.1.118). Catalysed by meromycolic acid enoyl-[acyl-carrier protein] reductase: Amir_2181.
- Ultra-long-chain di-unsaturated trans-2-enoyl-[acyl-carrier protein] => Ultra-long-chain di-unsaturated acyl-[acyl-carrier protein]. Ultra-long-chain di-unsaturated acyl-[acyl-carrier protein] + NAD+ <=> Ultra-long-chain di-unsaturated trans-2-enoyl-[acyl-carrier protein] + NADH + H+ (R13273, EC 1.3.1.118). Catalysed by meromycolic acid enoyl-[acyl-carrier protein] reductase: Amir_2181.
- Very-long-chain acyl-CoA => Very-long-chain alpha-carboxyacyl-CoA. ATP + Very-long-chain acyl-CoA + HCO3- <=> ADP + Orthophosphate + Very-long-chain alpha-carboxyacyl-CoA (R13256, EC 6.4.1.-). Catalysed by acetyl-CoA/propionyl-CoA/long-chain acyl-CoA carboxylase, biotin carboxylase, biotin carboxyl carrier protein: Amir_6396; propionyl-CoA/long-chain acyl-CoA carboxylase carboxyl transferase subunit: Amir_6390; acyl-CoA carboxylase epsilon subunit: Amir_6391.
- Trehalose monomycolate => Trehalose dimycolate. 2 Trehalose monomycolate <=> alpha,alpha-Trehalose + Trehalose dimycolate (R13277, EC 2.3.1.122). Catalysed by diacylglycerol O-acyltransferase / trehalose O-mycolyltransferase / mycolyltransferase Ag85: Amir_1031.
- Trehalose monomycolate => mAGP. Trehalose monomycolate + AGP <=> alpha,alpha-Trehalose + mAGP (R13278, EC 2.3.1.-). Catalysed by diacylglycerol O-acyltransferase / trehalose O-mycolyltransferase / mycolyltransferase Ag85: Amir_1031.
- Trehalose monomycolate + D-Glucose => Glucose monomycolate. Trehalose monomycolate + D-Glucose <=> alpha,alpha-Trehalose + Glucose monomycolate (R13280, EC 2.3.1.-). Catalysed by diacylglycerol O-acyltransferase / trehalose O-mycolyltransferase / mycolyltransferase Ag85: Amir_1031.
- Apo-[acyl-carrier protein] => Acyl-carrier protein. CoA + Apo-[acyl-carrier protein] <=> Adenosine 3',5'-bisphosphate + Acyl-carrier protein (R01625, EC 2.7.8.7). Catalysed by enterobactin synthetase component D / holo-[acyl-carrier protein] synthase: Amir_5286.

The pathway described above: Mycolic acid biosynthesis - Actinosynnema mirum
KEGG pathway ami00074
Class: Metabolism > Lipid metabolism

Mycolic acids are alpha-alkyl, beta-hydroxy long-chain fatty acids, which are essential components of the cell walls of mycobacteria and related bacteria such as Nocardia and Rhodococcus. The structures of mycolic acids are composed of a meromycolic chain and an alpha-branch. Functional groups and carbon chain lengths vary depending on the genus, species and strain levels of bacteria. Corynebacteria also synthesize mycolic acids, called corynomycolic acids, which are shorter and less modified than mycobacterial mycolic acids. In mycobacteria, the biosynthetic pathway starts with de novo synthesis and elongation of fatty acids by FAS I and FAS II, respectively. FAS II products undergo further elongation, desaturation and modification to produce meromycolic acids, while carboxylation of very-long-chain acyl-CoA further elongated by FAS I yields carboxyacyl-CoA (alpha-branch). Mycolic beta-ketoester formed by condensation of the activated meromycolic chain and the carboxylated acyl chain, upon reduction, leads to the mature mycolate, TMM (trehalose monomycolate). Mycolyltransferase (Ag85) then catalyzes the transfer of a mycolate from TMM to the cell wall arabinogalactan and to other TMMs to form mAGP and TDM (trehalose dimycolate), respectively.
